Gpatch2l
Organism: Mus musculus (translated from human by orthology)
Identifier: Q6PE65
Protein name: G patch domain-containing protein 2-like

Regulation collected from pathway and interaction resources:
Binding partners, no direction known: Csnk2a1 [HINT, HuRI; PMID 32707033, 33961781, 35271311]; Lmo3 [HuRI, IntAct; PMID 32296183, 32814053]